Redox homeostasis > enzymatic reactive oxygen scavenging > glutathione peroxidase
Physcomitrium patens, MapMan bin assignment (PLAZA 5.0)

Identifier: 10.2.3
Parent bin: Redox homeostasis > enzymatic reactive oxygen scavenging

Genes assigned to this bin (6):
LOC112280871, LOC112282137, LOC112294686, Pp3c11_1900, Pp3c17_13017, Pp3c20_19310
